# Styrene degradation - Dokdonia sp. 4H-3-7-5
KEGG pathway kdi00643
Organism: Dokdonia sp. 4H-3-7-5 (Prokaryotes > Bacteria > Bacteroidota > Dokdonia)
The steps and any description are KEGG's general ones. This genome's genes are matched to them by orthology.
Class: Metabolism > Xenobiotics biodegradation and metabolism

## Reactions
  Homogentisate => 4-Maleylacetoacetate. Homogentisate + Oxygen <=> 4-Maleylacetoacetate (R02519, EC 1.13.11.5). Catalysed by homogentisate 1,2-dioxygenase: Krodi_0880.
  4-Fumarylacetoacetate => Fumarate + Acetoacetate. Acetoacetate + Fumarate <=> 4-Fumarylacetoacetate + H2O (R01364, EC 3.7.1.2). Catalysed by fumarylacetoacetase: Krodi_2421.
  Acrylamide => Acrylic acid. Acrylic acid + Ammonia <=> Acrylamide + H2O (R05551, EC 3.5.1.4). Catalysed by amidase: Krodi_1933.
  2-Phenylacetamide => Phenylacetic acid. 2-Phenylacetamide + H2O <=> Phenylacetic acid + Ammonia (R02540, EC 3.5.1.4). Catalysed by amidase: Krodi_1933.
  Phenylacetonitrile => Phenylacetic acid. Phenylacetonitrile + 2 H2O <=> Phenylacetic acid + Ammonia (R07855, EC 3.5.5.1). Catalysed by nitrilase: Krodi_1527.
